5-phospho-alpha-D-ribose 1-diphosphate biosynthesis in Alkalibacterium thalassium

Class: Metabolic intermediate biosynthesis. Proteins placed by automatic annotation (unreviewed entries).

Sub-pathway: 5-phospho-alpha-D-ribose 1-diphosphate from D-ribose 5-phosphate (route I)
Step 1 of 1: ribose-phosphate diphosphokinase (EC 2.7.6.1). Genes: prs (SAMN04488098_101121, A0A1G8YTY4), prs (SAMN04488098_10227, A0A1G9ATI1)
  D-ribose 5-phosphate + ATP = 5-phospho-alpha-D-ribose 1-diphosphate + AMP + H(+) [RHEA:15609]

Not placed at a step:
Member: phosphopentomutase (EC 5.4.2.7). Genes: deoB (SAMN04488098_102122, A0A1G9AN01)
  alpha-D-ribose 1-phosphate = D-ribose 5-phosphate [RHEA:18793]
  2-deoxy-alpha-D-ribose 1-phosphate = 2-deoxy-D-ribose 5-phosphate [RHEA:27658]
